DTTP biosynthesis in Spirosoma endbachense

Class: Pyrimidine metabolism. Proteins placed by automatic annotation (unreviewed entries).

Member: thymidylate synthase (EC 2.1.1.45). Genes: thyA (GJR95_33235, A0A6P1W6A8)
  dUMP + (6R)-5,10-methylene-5,6,7,8-tetrahydrofolate = 7,8-dihydrofolate + dTMP [RHEA:12104]
